Organism: Natranaerovirga pectinivora. Proteins placed by automatic annotation (unreviewed entries).

Sub-pathway: L-threonine from L-aspartate
Step 1 of 5: aspartate kinase (EC 2.7.2.4). Genes: EDC18_10957 (A0A4R3MIE4), EDC18_10816 (A0A4V2V034)
  L-aspartate + ATP = 4-phospho-L-aspartate + ADP [RHEA:23776]
Step 2 of 5: aspartate-semialdehyde dehydrogenase (EC 1.2.1.11). Genes: asd (EDC18_105119, A0A4R3ML93)
  L-aspartate 4-semialdehyde + phosphate + NADP(+) = 4-phospho-L-aspartate + NADPH + H(+) [RHEA:24284]
Step 3 of 5: homoserine dehydrogenase (EC 1.1.1.3). Genes: EDC18_10818 (A0A4R3MIM3)
  L-homoserine + NADP(+) = L-aspartate 4-semialdehyde + NADPH + H(+) [RHEA:15761]

Pathway: L-threonine biosynthesis (amino-acid biosynthesis) in Natranaerovirga pectinivora.
